Pnalgiovense (Penicillium-GEMs): colanic acid building blocks biosynthesis
Organism: Penicillium nalgiovense
5 reactions and 5 genes.
The model file names no subsystems; reactions are grouped by the subsystem or pathway that their identifiers have in BiGG, VMH, KEGG or MetaCyc, so a group may be only a fragment of its pathway.

1. no name ENZRXN-14244 (2.7.7.13-RXN)
   alpha-D-mannose 1-phosphate + H+ + GTP => diphosphate + GDP-alpha-D-mannose  (CCO-CYTOSOL)
   Genes: PENSP3T00000011701

2. no name ENZRXN-12136 (GLUC1PURIDYLTRANS-RXN)
   UTP + H+ + alpha-D-glucopyranose 1-phosphate <=> diphosphate + UDP-alpha-D-glucose  (CCO-CYTOSOL)
   Genes: PENSP3T00000002345

3. no name ENZRXN-6302 (UDPGLUCEPIM-RXN)
   UDP-alpha-D-glucose <=> UDP-alpha-D-galactose  (CCO-CYTOSOL)
   Genes: PENSP3T00000006294

4. no name ENZRXN-20005 (PHOSPHOGLUCMUT-RXN)
   alpha-D-glucopyranose 1-phosphate <=> D-glucopyranose 6-phosphate  (CCO-CYTOSOL)
   Genes: PENSP3T00000009374

5. no name ENZRXN-9441 (MANNPISOM-RXN)
   D-mannopyranose 6-phosphate <=> beta-D-fructofuranose 6-phosphate  (CCO-CYTOSOL)
   Genes: PENSP3T00000000081

Genes: PENSP3T00000006294, PENSP3T00000011701, PENSP3T00000002345, PENSP3T00000009374, PENSP3T00000000081